# Protein homeostasis > ubiquitin-proteasome system > 26S proteasome > 20S core particle > beta-type components > component beta type-6

Organism: Coffea canephora
Source: MapMan bin assignment (PLAZA 5.0)

Genes assigned to this bin (2):
- Cc02_g36680
- Cc07_g09940

Identifier: 19.2.5.1.2.6
Parent bin: Protein homeostasis > ubiquitin-proteasome system > 26S proteasome > 20S core particle > beta-type components
